L-leucine biosynthesis in Paenalicyclobacillus macrosporangiidus

Class: Amino-acid biosynthesis. Proteins placed by automatic annotation (unreviewed entries).

Sub-pathway: L-leucine from 3-methyl-2-oxobutanoate
Step 1 of 4: 2-isopropylmalate synthase (EC 2.3.3.13). Genes: leuA (SAMN05421543_10890, A0A1I7J2Z5)
  3-methyl-2-oxobutanoate + acetyl-CoA + H2O = (2S)-2-isopropylmalate + CoA + H(+) [RHEA:21524]
Step 2 of 4: 3-isopropylmalate dehydratase (EC 4.2.1.33). Genes: leuD (SAMN05421543_10887, A0A1I7J2M7), leuC (SAMN05421543_10888, A0A1I7J2N4)
  (2R,3S)-3-isopropylmalate = (2S)-2-isopropylmalate [RHEA:32287]
Step 3 of 4: 3-isopropylmalate dehydrogenase (EC 1.1.1.85). Genes: leuB (SAMN05421543_10889, A0A1I7J2Q6)
  (2R,3S)-3-isopropylmalate + NAD(+) = 4-methyl-2-oxopentanoate + CO2 + NADH [RHEA:32271]
Step 4 of 4: branched-chain-amino-acid transaminase (EC 2.6.1.42). Genes: ilvE (SAMN05421543_10895, A0A1I7J359)
  L-valine + 2-oxoglutarate = 3-methyl-2-oxobutanoate + L-glutamate [RHEA:24813]
  L-leucine + 2-oxoglutarate = 4-methyl-2-oxopentanoate + L-glutamate [RHEA:18321]
  L-isoleucine + 2-oxoglutarate = (S)-3-methyl-2-oxopentanoate + L-glutamate [RHEA:24801]
